A KEGG organism pathway
Organism: Methylobacterium nodulans (Prokaryotes > Bacteria > Alphaproteobacteria > Methylobacterium)
Genes are placed on KEGG's reference pathway by orthology. The organism may not use every step.

Reactions
* L-Methionine => S-Adenosyl-L-methionine. Orthophosphate + Diphosphate + S-Adenosyl-L-methionine <=> ATP + L-Methionine + H2O (R00177, EC 2.5.1.6). Catalysed by S-adenosylmethionine synthetase: Mnod_5908.
* cis-beta-D-Glucosyl-2-hydroxycinnamate => cis-2-Hydroxycinnamate. cis-beta-D-Glucosyl-2-hydroxycinnamate + H2O <=> cis-2-Hydroxycinnamate + D-Glucose (R04998, EC 3.2.1.21). Catalysed by beta-glucosidase: Mnod_2291.
* 3-Dehydroshikimate => 3,5-Dehydroshikimate. 3-Dehydroshikimate + NADP+ <=> 3,5-Dehydroshikimate + NADPH + H+ (R12885, EC 1.1.1.25). Catalysed by shikimate dehydrogenase: Mnod_1275.

Name of this pathway: Biosynthesis of various plant secondary metabolites - Methylobacterium nodulans
KEGG pathway mno00999
Class: Metabolism > Biosynthesis of other secondary metabolites
